Type II secretion/Type IV pili in Zophobihabitans entericus IPMB12

Genome GCF_011745665.1 (Gammaproteobacteria); 12 of 27 orthologous groups present.

- GspE, Type II secretion system/type IV pilus assembly ATPase GspE/PulE/PilB (COG2804): IPMB12_RS09185 (WP_166917040.1, 467 aa)
- GspF, Type II secretion system/type IV pilus membrane platform protein GspF/PulF/PilC (COG1459): IPMB12_RS09180 (WP_166917038.1, 396 aa)
- GspL, Type II secretion system/type IV pilus alignment protein GspL/PulL/PilM (COG4972): IPMB12_RS04170 (WP_166915237.1, 359 aa)
- GspM, Type II secretion system/type IV pilus alignment protein GspM/PulM/PilN (COG3166): IPMB12_RS04170 (WP_166915237.1, 359 aa)
- GspO, Type II secretion system/type IV prepilin peptidase GspO/PulO/PilD (COG1989): IPMB12_RS09175 (WP_166917036.1, 251 aa)
- GspO, Type II secretion system/type IV prepilin peptidase GspO/PulO/PilD (COG2165): IPMB12_RS08485 (WP_166916803.1, 173 aa)
- ComE, Type II secretion system/DNA uptake membrane channel ComE/HofQ (COG4796): IPMB12_RS04185 (WP_166915243.1, 419 aa)
- PulJ, Type II secretion system protein PulJ/XcpW (COG4795): IPMB12_RS08490 (WP_166916805.1, 188 aa)
- PilA, Type IV pilus major pilin PilA (COG4969): IPMB12_RS09190 (WP_166917042.1, 144 aa)
- PilF, Type IV pilus assembly pilotin PilF, contains TPR repeats (COG3063): IPMB12_RS01850 (WP_166914384.1, 197 aa)
- PilT, Type IV pilus retraction ATPase PilT/PilU (COG2805): IPMB12_RS06300 (WP_166916038.1, 327 aa)
- PilV, Type IV pilus minor pilin/pseudopilin PilV (COG4967): IPMB12_RS08500 (WP_166916809.1, 110 aa)
Not found in this genome: EpsS (COG6003), FimT (COG4970), GspC (COG3031), GspD (COG1450), GspN (COG6001), GspS (COG6002), PilO (COG3167), FimV (COG3170), PilE (COG4968), PilJ (COG6004), PilW (COG4966), PilX (COG4726), PilY1 (COG3419), PilX2 (COG6006), PilY2 (COG6005)
